Gut microbiome atlas model msp_0149: Phenylalanine metabolism
Organism: unclassified Bacteroides (metagenomic species pangenome msp_0149)
7 reactions.
The model file names no subsystems; reactions are grouped by the subsystem or pathway that their identifiers have in BiGG, VMH, KEGG or MetaCyc, so a group may be only a fragment of its pathway.

- NAD + CoA + Acetaldehyde → NADH + Acetyl-CoA + H+ in the cytosol. acetaldehyde:NAD+ oxidoreductase (CoA-acetylating) (EC 1.2.1.10), no gene assigned.
- 2-Oxoglutarate + L-Phenylalanine ⇌ L-Glutamate + Phenylpyruvate in the cytosol. L-Phenylalanine:2-oxoglutarate aminotransferase (EC 2.6.1.1, 2.6.1.1, 2.6.1.9, 2.6.1.5, 2.6.1.57, 2.6.1.58, 2.6.1.9), no gene assigned.
- O2 + Phenylpyruvate → CO2 + 2-Hydroxyphenylacetate in the cytosol. Phenylpyruvate:oxygen oxidoreductase (hydroxylating,decarboxylating) (EC 1.13.11.27), no gene assigned.
- S-Adenosyl-L-methionine + Caffeoyl-CoA → S-Adenosyl-homocysteine + H+ + Feruloyl-CoA in the cytosol. S-Adenosyl-L-methionine:caffeoyl-CoA 3-O-methyltransferase (EC 2.1.1.104), no gene assigned.
- ATP + CoA + PACT → PPi + AMP + Phenylacetyl-CoA in the cytosol. Phenylacetate:CoA ligase (EC 6.2.1.30), no gene assigned.
- NAD + cis-3-(3-carboxyethyl)-3,5-cyclohexadiene-1,2-diol → NADH + H+ + 2,3-Dihydroxyphenylpropanoate in the cytosol. 2,3-dihydroxyphenylpropionate dehydrogenase (EC 1.3.1.-), no gene assigned.
- NAD + cis-3-(3-Carboxyethenyl)-3,5-cyclohexadiene-1,2-diol → NADH + H+ + 2,3-dihydroxicinnamic acid in the cytosol. 2,3-dihydroxycinnamate dehydrogenase (EC 1.3.1.-), no gene assigned.